Organism: Cenchrus purpureus
Source: MapMan bin assignment (PLAZA 5.0)

Genes assigned to this bin (3):
- GWHGAORA057285
- GWHGAORA029179
- GWHGAORA029167

MapMan bin: RNA processing > ribonuclease activities > RNA-dependent RNase P complex > component RPP14/POP5
Identifier: 16.6.3.5
Parent bin: RNA processing > ribonuclease activities > RNA-dependent RNase P complex
